# Inositol phosphate metabolism - Apteryx rowi (Okarito brown kiwi)
KEGG pathway arow00562
Organism: Apteryx rowi (Okarito brown kiwi) (Eukaryotes > Animals > Birds > Palaeognathae)
Projected from a reference pathway through KEGG orthologs, so not all of it need apply to this organism.
Class: Metabolism > Carbohydrate metabolism

## Inositol phosphate metabolism, PI=> PIP2 => Ins(1,4,5)P3 => Ins(1,3,4,5)P4 (module M00130, complete in this genome)
1. 1-Phosphatidyl-D-myo-inositol => 1-Phosphatidyl-1D-myo-inositol 4-phosphate. ATP + 1-Phosphatidyl-D-myo-inositol <=> ADP + 1-Phosphatidyl-1D-myo-inositol 4-phosphate (R03361, EC 2.7.1.67). Catalysed by phosphatidylinositol 4-kinase A: PI4KA (112978429); phosphatidylinositol 4-kinase type 2: PI4K2A (112967963), PI4K2B (112968653); phosphatidylinositol 4-kinase B: PI4KB (112974549).
2. 1-Phosphatidyl-1D-myo-inositol 4-phosphate => 1-Phosphatidyl-D-myo-inositol 4,5-bisphosphate. ATP + 1-Phosphatidyl-1D-myo-inositol 4-phosphate <=> ADP + 1-Phosphatidyl-D-myo-inositol 4,5-bisphosphate (R03469, EC 2.7.1.68). Catalysed by 1-phosphatidylinositol-4-phosphate 5-kinase: PIP5K1B (112969813), PIP5K1C (112967598), PIP5K1A (112974559); phosphatidylinositol-4-phosphate 5-kinase-like protein 1: PIP5KL1 (112963060).
3. 1-Phosphatidyl-D-myo-inositol 4,5-bisphosphate => D-myo-Inositol 1,4,5-trisphosphate. 1-Phosphatidyl-D-myo-inositol 4,5-bisphosphate + H2O <=> D-myo-Inositol 1,4,5-trisphosphate + 1,2-Diacyl-sn-glycerol (R03435, EC 3.1.4.11). Catalysed by phosphatidylinositol phospholipase C, gamma-1: PLCG1 (112971424), 112967901; phosphatidylinositol phospholipase C, delta: PLCD3 (112971120), PLCD4 (112972034), PLCD1 (112969214); phosphatidylinositol phospholipase C, beta: PLCB2 (112969665), PLCB1 (112965294), PLCB4 (112965307); phosphatidylinositol phospholipase C, gamma-2: PLCG2 (112962495); phosphatidylinositol phospholipase C, epsilon: PLCE1 (112966501); phosphatidylinositol phospholipase C, zeta: PLCZ1 (112966615); phosphatidylinositol phospholipase C, eta: PLCH2 (112975439), PLCH1 (112961982).
4. D-myo-Inositol 1,4,5-trisphosphate => 1D-myo-Inositol 1,3,4,5-tetrakisphosphate. ATP + D-myo-Inositol 1,4,5-trisphosphate <=> ADP + 1D-myo-Inositol 1,3,4,5-tetrakisphosphate (R03433, EC 2.7.1.127). Catalysed by 1D-myo-inositol-triphosphate 3-kinase: ITPKA (112978011), ITPKB (112963427).

## Inositol phosphate metabolism, Ins(1,3,4)P3 => phytate (module M00132, complete in this genome)
1. 1D-myo-Inositol 1,3,4-trisphosphate => 1D-myo-Inositol 1,3,4,6-tetrakisphosphate. ATP + 1D-myo-Inositol 1,3,4-trisphosphate <=> ADP + 1D-myo-Inositol 1,3,4,6-tetrakisphosphate (R03429, EC 2.7.1.159). Catalysed by inositol-1,3,4-trisphosphate 5/6-kinase / inositol-tetrakisphosphate 1-kinase: ITPK1 (112972647).
2. 1D-myo-Inositol 1,3,4,6-tetrakisphosphate => 1D-myo-Inositol 1,3,4,5,6-pentakisphosphate. ATP + 1D-myo-Inositol 1,3,4,6-tetrakisphosphate <=> ADP + 1D-myo-Inositol 1,3,4,5,6-pentakisphosphate (R03478, EC 2.7.1.140). Catalysed by inositol-polyphosphate multikinase: IPMK (112969800).
3. 1D-myo-Inositol 1,3,4,5,6-pentakisphosphate => Phytic acid. Phytic acid + ADP <=> 1D-myo-Inositol 1,3,4,5,6-pentakisphosphate + ATP (R05202, EC 2.7.1.158). Catalysed by inositol-pentakisphosphate 2-kinase: IPPK (112963784).

## Inositol phosphate metabolism, Ins(1,3,4,5)P4 => Ins(1,3,4)P3 => myo-inositol (module M00131, partly present)
1. 1D-myo-Inositol 1,3,4,5-tetrakisphosphate => 1D-myo-Inositol 1,3,4-trisphosphate. 1D-myo-Inositol 1,3,4,5-tetrakisphosphate + H2O <=> 1D-myo-Inositol 1,3,4-trisphosphate + Orthophosphate (R03430, EC 3.1.3.56). Catalysed by inositol polyphosphate 5-phosphatase INPP5A: INPP5A (112966030); inositol polyphosphate 5-phosphatase INPP5J/K: INPP5K (112960683), INPP5J (112963194).
2. 1D-myo-Inositol 1,3,4-trisphosphate => D-myo-Inositol 3,4-bisphosphate. Reaction R03427. No gene is listed for this step.
3. D-myo-Inositol 3,4-bisphosphate => 1D-myo-Inositol 3-phosphate. D-myo-Inositol 3,4-bisphosphate + H2O <=> 1D-myo-Inositol 3-phosphate + Orthophosphate (R04372, EC 3.1.3.66). Catalysed by inositol polyphosphate-4-phosphatase: INPP4B (112977286), INPP4A (112967856).
4. 1D-myo-Inositol 3-phosphate => myo-Inositol. 1D-myo-Inositol 3-phosphate + H2O <=> myo-Inositol + Orthophosphate (R01187, EC 3.1.3.25). Catalysed by myo-inositol-1(or 4)-monophosphatase: IMPA2 (112964672), IMPA1 (112973456).

## Further reactions
1-Phosphatidyl-D-myo-inositol => Inositol 1-phosphate. 1-Phosphatidyl-D-myo-inositol + H2O <=> Inositol 1-phosphate + 1,2-Diacyl-sn-glycerol (R03332, EC 3.1.4.11, 4.6.1.13). Catalysed by phosphatidylinositol phospholipase C, gamma-1: PLCG1, 112967901; 1-phosphatidylinositol phosphodiesterase: 112977176; phosphatidylinositol phospholipase C, delta: PLCD3, PLCD4, PLCD1; phosphatidylinositol phospholipase C, beta: PLCB2, PLCB1, PLCB4; phosphatidylinositol phospholipase C, gamma-2: PLCG2; phosphatidylinositol phospholipase C, epsilon: PLCE1; phosphatidylinositol phospholipase C, zeta: PLCZ1; phosphatidylinositol phospholipase C, eta: PLCH2, PLCH1.
Inositol 1-phosphate => myo-Inositol. Inositol 1-phosphate + H2O <=> myo-Inositol + Orthophosphate (R01185, EC 3.1.3.25). Catalysed by myo-inositol-1(or 4)-monophosphatase: IMPA2, IMPA1.
3-Oxopropanoate => Acetyl-CoA. 3-Oxopropanoate + CoA + NAD+ <=> Acetyl-CoA + CO2 + NADH + H+ (R00705, EC 1.2.1.18, 1.2.1.27). Catalysed by malonate-semialdehyde dehydrogenase (acetylating) / methylmalonate-semialdehyde dehydrogenase: ALDH6A1 (112977897).
3-Oxopropanoate => Acetyl-CoA. 3-Oxopropanoate + CoA + NADP+ <=> Acetyl-CoA + CO2 + NADPH + H+ (R00706, EC 1.2.1.18). Catalysed by malonate-semialdehyde dehydrogenase (acetylating) / methylmalonate-semialdehyde dehydrogenase: ALDH6A1.
Glycerone phosphate => D-Glyceraldehyde 3-phosphate. D-Glyceraldehyde 3-phosphate <=> Glycerone phosphate (R01015, EC 5.3.1.1). Catalysed by triosephosphate isomerase (TIM): TPI1 (112972994).
myo-Inositol => D-Glucuronate. myo-Inositol + Oxygen <=> D-Glucuronate + H2O (R01184, EC 1.13.99.1). Catalysed by inositol oxygenase: MIOX (112968676).
1-Phosphatidyl-D-myo-inositol => 1-Phosphatidyl-1D-myo-inositol 3-phosphate. ATP + 1-Phosphatidyl-D-myo-inositol <=> ADP + 1-Phosphatidyl-1D-myo-inositol 3-phosphate (R03362, EC 2.7.1.137, 2.7.1.154). Catalysed by phosphatidylinositol 3-kinase: PIK3C3 (112977860); phosphatidylinositol-4-phosphate 3-kinase: PIK3C2B (112971594), PIK3C2A (112972435), PIK3C2G (112966611).
1-Phosphatidyl-1D-myo-inositol 3-phosphate => 1-Phosphatidyl-D-myo-inositol. 1-Phosphatidyl-1D-myo-inositol 3-phosphate + H2O <=> 1-Phosphatidyl-D-myo-inositol + Orthophosphate (R03363, EC 3.1.3.64, 3.1.3.67). Catalysed by myotubularin: MTM1 (112972760); phosphatidylinositol-3,4,5-trisphosphate 3-phosphatase and dual-specificity protein phosphatase PTEN: PTEN (112973293).
Phosphatidylinositol-3,4,5-trisphosphate => 1-Phosphatidyl-D-myo-inositol 4,5-bisphosphate. Phosphatidylinositol-3,4,5-trisphosphate + H2O <=> 1-Phosphatidyl-D-myo-inositol 4,5-bisphosphate + Orthophosphate (R04513, EC 3.1.3.67). Catalysed by phosphatidylinositol-3,4,5-trisphosphate 3-phosphatase and dual-specificity protein phosphatase PTEN: PTEN.
1-Phosphatidyl-D-myo-inositol 4,5-bisphosphate => 1-Phosphatidyl-1D-myo-inositol 4-phosphate. 1-Phosphatidyl-D-myo-inositol 4,5-bisphosphate + H2O <=> 1-Phosphatidyl-1D-myo-inositol 4-phosphate + Orthophosphate (R04404, EC 3.1.3.36). Catalysed by inositol polyphosphate 5-phosphatase INPP5B/F: INPP5B (112975649), OCRL (112969165); inositol polyphosphate 5-phosphatase INPP5E: INPP5E (112964282); synaptojanin: SYNJ2 (112971540), SYNJ1 (112971879).
1-Phosphatidyl-1D-myo-inositol 4-phosphate => 1-Phosphatidyl-1D-myo-inositol 3,4-bisphosphate. ATP + 1-Phosphatidyl-1D-myo-inositol 4-phosphate <=> ADP + 1-Phosphatidyl-1D-myo-inositol 3,4-bisphosphate (R05795, EC 2.7.1.154). Catalysed by phosphatidylinositol-4-phosphate 3-kinase: PIK3C2B, PIK3C2A, PIK3C2G.
1-Phosphatidyl-1D-myo-inositol 3,4-bisphosphate => 1-Phosphatidyl-1D-myo-inositol 3-phosphate. 1-Phosphatidyl-1D-myo-inositol 3,4-bisphosphate + H2O <=> 1-Phosphatidyl-1D-myo-inositol 3-phosphate + Orthophosphate (R07299, EC 3.1.3.66). Catalysed by inositol polyphosphate-4-phosphatase: INPP4B, INPP4A.
1-Phosphatidyl-1D-myo-inositol 3-phosphate => 1-Phosphatidyl-1D-myo-inositol 3,5-bisphosphate. ATP + 1-Phosphatidyl-1D-myo-inositol 3-phosphate <=> ADP + 1-Phosphatidyl-1D-myo-inositol 3,5-bisphosphate (R05802, EC 2.7.1.150). Catalysed by 1-phosphatidylinositol-3-phosphate 5-kinase: PIKFYVE (112977045).
1-Phosphatidyl-1D-myo-inositol 3,5-bisphosphate => 1-Phosphatidyl-1D-myo-inositol 5-phosphate. 1-Phosphatidyl-1D-myo-inositol 3,5-bisphosphate + H2O <=> 1-Phosphatidyl-1D-myo-inositol 5-phosphate + Orthophosphate (R10928, EC 3.1.3.95). Catalysed by myotubularin: MTM1; myotubularin-related protein 1/2: MTMR1 (112972960), MTMR2 (112967826); myotubularin-related protein 3/4: MTMR4 (112965023), MTMR3 (112971288); myotubularin-related protein 6/7/8: MTMR8 (112975754), MTMR6 (112966125), MTMR7 (112972091); myotubularin-related protein 14: MTMR14 (112976586).
1-Phosphatidyl-1D-myo-inositol 5-phosphate => 1-Phosphatidyl-D-myo-inositol 4,5-bisphosphate. ATP + 1-Phosphatidyl-1D-myo-inositol 5-phosphate <=> ADP + 1-Phosphatidyl-D-myo-inositol 4,5-bisphosphate (R05803, EC 2.7.1.149). Catalysed by 1-phosphatidylinositol-5-phosphate 4-kinase: PIP4K2B (112969504), PIP4K2A (112965705), PIP4K2C (112961594).
1-Phosphatidyl-D-myo-inositol 4,5-bisphosphate => Phosphatidylinositol-3,4,5-trisphosphate. ATP + 1-Phosphatidyl-D-myo-inositol 4,5-bisphosphate <=> ADP + Phosphatidylinositol-3,4,5-trisphosphate (R04545, EC 2.7.1.153). Catalysed by phosphatidylinositol-4,5-bisphosphate 3-kinase catalytic subunit alpha/beta/delta: PIK3CA (112963723), PIK3CD (112970036), PIK3CB (112972913); phosphatidylinositol-4,5-bisphosphate 3-kinase catalytic subunit gamma: PIK3CG (112962649).
Phosphatidylinositol-3,4,5-trisphosphate => 1-Phosphatidyl-1D-myo-inositol 3,4-bisphosphate. Phosphatidylinositol-3,4,5-trisphosphate + H2O <=> 1-Phosphatidyl-1D-myo-inositol 3,4-bisphosphate + Orthophosphate (R09827, EC 3.1.3.36, 3.1.3.86). Catalysed by inositol polyphosphate 5-phosphatase INPP5B/F: INPP5B, OCRL; phosphatidylinositol-3,4,5-trisphosphate 5-phosphatase 1: INPP5D (112972921); phosphatidylinositol-3,4,5-trisphosphate 5-phosphatase 2: 112966307, INPPL1 (112972589); inositol polyphosphate 5-phosphatase INPP5E: INPP5E; synaptojanin: SYNJ2, SYNJ1.
1-Phosphatidyl-1D-myo-inositol 3,5-bisphosphate => 1-Phosphatidyl-1D-myo-inositol 3-phosphate. 1-Phosphatidyl-1D-myo-inositol 3,5-bisphosphate + H2O <=> 1-Phosphatidyl-1D-myo-inositol 3-phosphate + Orthophosphate (R12124, EC 3.1.3.-). Catalysed by phosphatidylinositol 3,5-bisphosphate 5-phosphatase: FIG4 (112969106).
1-Phosphatidyl-1D-myo-inositol 4-phosphate => 1-Phosphatidyl-D-myo-inositol. 1-Phosphatidyl-1D-myo-inositol 4-phosphate + H2O <=> 1-Phosphatidyl-D-myo-inositol + Orthophosphate (R11680, EC 3.1.3.-). Catalysed by phosphatidylinositol 4-phosphatase: SACM1L (112978347); phosphatidylinositol 4-phosphatase: INPP5F (112965213).
D-myo-Inositol 1,4,5-trisphosphate => 1D-myo-Inositol 1,4-bisphosphate. D-myo-Inositol 1,4,5-trisphosphate + H2O <=> 1D-myo-Inositol 1,4-bisphosphate + Orthophosphate (R03394, EC 3.1.3.56). Catalysed by inositol polyphosphate 5-phosphatase INPP5A: INPP5A; inositol polyphosphate 5-phosphatase INPP5J/K: INPP5K, INPP5J.
myo-Inositol 4-phosphate => myo-Inositol. myo-Inositol 4-phosphate + H2O <=> myo-Inositol + Orthophosphate (R01186, EC 3.1.3.25). Catalysed by myo-inositol-1(or 4)-monophosphatase: IMPA2, IMPA1.
D-myo-Inositol 1,4,5-trisphosphate => 1D-myo-Inositol 1,4,5,6-tetrakisphosphate. ATP + D-myo-Inositol 1,4,5-trisphosphate <=> ADP + 1D-myo-Inositol 1,4,5,6-tetrakisphosphate (R05800, EC 2.7.1.151). Catalysed by inositol-polyphosphate multikinase: IPMK.
1D-myo-Inositol 1,4,5,6-tetrakisphosphate => 1D-myo-Inositol 1,3,4,5,6-pentakisphosphate. ATP + 1D-myo-Inositol 1,4,5,6-tetrakisphosphate <=> ADP + 1D-myo-Inositol 1,3,4,5,6-pentakisphosphate (R05801, EC 2.7.1.151). Catalysed by inositol-polyphosphate multikinase: IPMK.
1D-myo-Inositol 1,3,4,5-tetrakisphosphate => D-myo-Inositol 1,4,5-trisphosphate. 1D-myo-Inositol 1,3,4,5-tetrakisphosphate + H2O <=> D-myo-Inositol 1,4,5-trisphosphate + Orthophosphate (R03434, EC 3.1.3.62). Catalysed by multiple inositol-polyphosphate phosphatase / 2,3-bisphosphoglycerate 3-phosphatase: MINPP1 (112973345).
1D-myo-Inositol 1,3,4-trisphosphate => 1D-myo-Inositol 1,3,4,5-tetrakisphosphate. ATP + 1D-myo-Inositol 1,3,4-trisphosphate <=> ADP + 1D-myo-Inositol 1,3,4,5-tetrakisphosphate (R03428, EC 2.7.1.159). Catalysed by inositol-1,3,4-trisphosphate 5/6-kinase / inositol-tetrakisphosphate 1-kinase: ITPK1.
D-myo-Inositol 1,3-bisphosphate => Inositol 1-phosphate. D-myo-Inositol 1,3-bisphosphate + H2O <=> Inositol 1-phosphate + Orthophosphate (R03330, EC 3.1.3.64). Catalysed by myotubularin: MTM1.
1D-myo-Inositol 3,4,5,6-tetrakisphosphate <=> 1D-myo-Inositol 1,3,4,5,6-pentakisphosphate. ATP + 1D-myo-Inositol 3,4,5,6-tetrakisphosphate <=> ADP + 1D-myo-Inositol 1,3,4,5,6-pentakisphosphate (R03479, EC 2.7.1.134). Catalysed by inositol-1,3,4-trisphosphate 5/6-kinase / inositol-tetrakisphosphate 1-kinase: ITPK1.
D-Glucose 6-phosphate <=> 1D-myo-Inositol 3-phosphate (R07324, EC 5.5.1.4). Catalysed by myo-inositol-1-phosphate synthase: ISYNA1 (112967723).

## Modules complete in this genome
Inositol phosphate metabolism, PI=> PIP2 => Ins(1,4,5)P3 => Ins(1,3,4,5)P4 (M00130)
Inositol phosphate metabolism, Ins(1,3,4)P3 => phytate (M00132)
